Menaquinone biosynthesis in Geobacillus thermopakistaniensis

Class: Quinol/quinone metabolism. Proteins placed by automatic annotation (unreviewed entries).

Sub-pathway: menaquinol from 1,4-dihydroxy-2-naphthoate
Step 1 of 2: 1,4-dihydroxy-2-naphthoate polyprenyltransferase (EC 2.5.1.74). Genes: menA (T260_02650, A0A7U9P7I8)
  an all-trans-polyprenyl diphosphate + 1,4-dihydroxy-2-naphthoate + H(+) = a 2-demethylmenaquinol + CO2 + diphosphate [RHEA:26478]
Step 2 of 2: demethylmenaquinone methyltransferase (EC 2.1.1.163). Genes: menG (T260_14440, A0A7U9J924)
  a 2-demethylmenaquinol + S-adenosyl-L-methionine = a menaquinol + S-adenosyl-L-homocysteine + H(+) [RHEA:42640]

Not placed at a step:
Member: o-succinylbenzoate synthase (EC 4.2.1.113). Genes: menC (T260_11620, A0A7U9P5M0)
  (1R,6R)-6-hydroxy-2-succinyl-cyclohexa-2,4-diene-1-carboxylate = 2-succinylbenzoate + H2O [RHEA:10196]
Member: 2-succinyl-5-enolpyruvyl-6-hydroxy-3-cyclohexene-1-carboxylic-acid synthase (EC 2.2.1.9). Genes: menD (T260_02660, A0A7U9JDA8)
  isochorismate + 2-oxoglutarate + H(+) = 5-enolpyruvoyl-6-hydroxy-2-succinyl-cyclohex-3-ene-1-carboxylate + CO2 [RHEA:25593]
Member: 2-succinyl-6-hydroxy-2,4-cyclohexadiene-1-carboxylate synthase (EC 4.2.99.20). Genes: menH (T260_02665, A0A7U9JDA5)
  5-enolpyruvoyl-6-hydroxy-2-succinyl-cyclohex-3-ene-1-carboxylate = (1R,6R)-6-hydroxy-2-succinyl-cyclohexa-2,4-diene-1-carboxylate + pyruvate [RHEA:25597]
Member: 1,4-dihydroxy-2-naphthoyl-CoA synthase (EC 4.1.3.36). Genes: menB (T260_02670, A0A7U9JDF8)
  2-succinylbenzoyl-CoA + H(+) = 1,4-dihydroxy-2-naphthoyl-CoA + H2O [RHEA:26562]
Other members. Genes: T260_00585 (A0A7U9P7L6)
